EMBL GEMs Alicyclobacillus hesperidum DSM 12489: Amino Acid Metabolism
Organism: Alicyclobacillus hesperidum DSM 12489
5 reactions and 3 genes.
The model file names no subsystems; reactions are grouped by the subsystem or pathway that their identifiers have in BiGG, VMH, KEGG or MetaCyc, so a group may be only a fragment of its pathway.

1. L-alanine dehydrogenase, EC 1.4.1.1
   L-Alanine + H2O + NAD+ => H+ + NADH + Ammonium + Pyruvate  (cytosol)
   Genes: WP_006447384.1

2. Glutamate synthase (Ferredoxin)
   2-Oxoglutarate + L-Glutamine + 2 H+ + Ferredoxin (reduced form 4:2) => 2 L-Glutamate + Ferredoxin (oxidized form 4:2)  (cytosol)
   Genes: WP_040290957.1

3. Ornithine transacetylase, EC 2.3.1.35
   N2-Acetyl-L-ornithine + L-Glutamate <=> N-Acetyl-L-glutamate + Ornithine  (cytosol)
   Genes: WP_006446223.1

4. Pyridoxal-5-phosphate synthase
   Glyceraldehyde 3-phosphate + L-Glutamine + Alpha-D-Ribose 5-phosphate => L-Glutamate + H+ + 3 H2O + Phosphate + Pyridoxal 5'-phosphate  (cytosol)

5. Phosphoserine:homoserine phosphotransferase
   L-Homoserine + O-Phospho-L-serine => O-Phospho-L-homoserine + L-Serine  (cytosol)

Genes: WP_006447384.1, WP_040290957.1, WP_006446223.1